superpathway of pyrimidine deoxyribonucleoside salvage

Organism: Solanum lycopersicum
Source: TomatoCyc table of 20230103 (computationally predicted pathway/genome database)

Reaction steps:
[pyrimidine deoxyribonucleosides salvage]
1. H+ + H2O + 2'-deoxycytidine => 2'-deoxyuridine + ammonium (EC 3.5.4.5; CYTIDEAM-RXN)
   enzyme: deoxycytidine deaminase, encoded by Solyc07g021750.1
2. 2'-deoxyuridine + ATP => H+ + dUMP + ADP (EC 2.7.1.145, 2.7.1.21; DURIDKI-RXN)
   no enzyme is linked to this step in the database
3. a 5,10-methylenetetrahydrofolate + dUMP => dTMP + a 7,8-dihydrofolate (EC 2.1.1.45; THYMIDYLATESYN-RXN)
   enzyme: thymidylate synthase, encoded by Solyc01g109830.3
4. thymidine + ATP => H+ + dTMP + ADP (EC 2.7.1.145, 2.7.1.21; THYKI-RXN)
   enzyme: thymidine kinase, encoded by Solyc09g160820.1, Solyc11g012480.3, Solyc11g065760.2
5. 2'-deoxycytidine + a nucleoside triphosphate => dCMP + a nucleoside diphosphate + H+ (EC 2.7.1.74; DEOXYCYTIDINE-KINASE-RXN)
   enzyme: 2'-deoxycytidine kinase, encoded by Solyc11g020780.2
   follows step 1
[pyrimidine deoxyribonucleotide phosphorylation]
6. ATP + dCMP => ADP + dCDP (EC 2.7.4.25, 2.7.4.14, 2.7.4.13; RXN-7913)
   enzyme: dCMP kinase, encoded by Solyc01g088480.3, Solyc08g077300.3
7. ATP + dCDP => ADP + dCTP (EC 2.7.4.6; DCDPKIN-RXN)
   enzyme: nucleoside-diphosphate kinase, encoded by Solyc12g049370.2, Solyc09g055420.1, Solyc08g077300.3, Solyc08g008340.4, Solyc06g075470.3, Solyc06g071960.4, Solyc03g110960.3, Solyc01g089970.3
8. ATP + dTMP => ADP + dTDP (EC 2.7.4.12, 2.7.4.13, 2.7.4.9; DTMPKI-RXN)
   enzyme: dTMP kinase, encoded by Solyc05g053300.3, Solyc07g048010.4
9. ATP + dTDP => ADP + dTTP (EC 2.7.4.6; DTDPKIN-RXN)
   no enzyme is linked to this step in the database

Genes (17): Solyc07g021750, Solyc01g109830, Solyc09g160820, Solyc11g012480, Solyc11g065760, Solyc11g020780, Solyc01g088480, Solyc08g077300, Solyc12g049370, Solyc09g055420, Solyc08g008340, Solyc06g075470, Solyc06g071960, Solyc03g110960, NDK, Solyc05g053300, Solyc07g048010

Identifier: PWY-7200
Pathway class: Pyrimidine Nucleotide Salvage
Sub-pathways: pyrimidine deoxyribonucleosides salvage; pyrimidine deoxyribonucleotide phosphorylation
Evidence in the reference record: computational

Summary (from the reference record of this pathway):
General Background Deoxyribonucleotides are synthesised de novo at the diphosphate level through reduction of the 2’-hydroxyl group of the corresponding ribonucleotides (see pyrimidine deoxyribonucleotides de novo biosynthesis I). This reduction is mediated by the key enzyme ribonucleoside-diphosphate reductase. The de novo synthesis of ribonucleotides is very expensive, and organisms have adapted to salvage potential precursors from their environment. Since nucleotides can not be imported into the cell due to the negative charge of the phosphate groups, salvage is limited to free bases and nucleosides. Salvage is very important for many types of organisms and cells. It has been shown that in quiescent or terminally differentiated mammalian cells, resting in the G0 phase, ribonucleotide reductase is not produced due to a block during transcription and the cells rely on salvage for deoxyribonucleotides for DNA repair [PMID 3044582, 1696835]. Similarly, the salvage pathway is the sole provider of deoxyribonucleotides to be used in DNA repair or mitochondrial DNA replication in G1 cells. Studies with the plant Arabidopsis thaliana showed that uracil salvage is necessary for early development [PMID 19563437] and that uridine salvage plays a crucial role in photoassimilate allocation and partioning [PMID 21828290]. The deoxyribonucleosides enter through the cell membrane by facilitated diffusion via a low affinity, high capacity, non-concentrative nucleoside carrier protein with a wide specificity, possessed by almost all animal cells [PMID 3048401]. The next step in the salvage pathway is the phosphorylation of the nucleosides to monophosphates. Once phosphorylation occurs, the nucleotides are trapped intracellularly due to their negative charge. About This Pathway Deoxyribonucleoside kinases salvage deoxyribonucleosides by phosphorylating them at the 5' position. The key enzymes in the salvage of pyrimidine deoxyribonucleosides are thymidine kinase (EC 2.7.1.21), (which also phosphorylates deoxyuridine) and deoxycytidine kinase (EC 2.7.1.74). This salvage pathway is well characterized in bacteria [PMID 402352], mammals [PMID 7494863], and plants [PMID 22897443]. Mammalian cells contain both of these kinases. In humans deoxycytidine kinase is encoded by the DCK gene, while two isozymes, encoded by TK1 and TK2, catalyze thymidine kinase activity [PMID 6281270, 8380161]. Arabidopsis thaliana posseses two thymidine kinase genes (TK1a and TK1b), and a broad substrate range deoxynucleoside kinase encoded by a single DNK gene that can phosphorylate both 2'-deoxyuridine and 2'-deoxycytidine [PMID 22897443]. Most eubacteria also employ this salvage pathway. However, some organisms, including Escherichia coli and Salmonella enterica enterica serovar Typhi, lack the enzyme that phosphorylates deoxycytidine. The yeast Saccharomyces cerevisiae does not have any deoxyribonucleoside kinases, and thus does not possess this pathway. In addition to these two kinases, the pathway also shows how 2'-deoxycytidine can be salvaged for the synthesis of deoxythymidine nucleotides. This is enabled by deamination to 2'-deoxyuridine, followed by phosphorylation by thymidine kinase to form dUMP. The latter can be converted directly to dTMP by the action of thymidylate synthase (EC 2.1.1.45). Once formed, the monophosphates are phosphorylated further to form the triphosphates that are required for DNA synthesis. dTMP is phosphorylated to the diphosphate form by a specific dTMP kinase (EC 2.7.4.9), while dCMP is phosphorylated in eukaryotes by the bifunctional UMP/CMP kinase (EC 2.7.4.14) and in prokaryotes by a dedicated (d)CMP kinase (EC 2.7.4.25). Both diphosphates, dUDP and dCDP, are phosphorylated to the triphosphate forms by the broad-substrate range nucleoside-diphosphate kinase (EC 2.7.4.6).
